Organism: Solanum lycopersicum
Source: MapMan bin assignment (MapMan store resource 539)

Genes assigned to this bin (13):
LOC101244283, LOC101248201, LOC101248406, LOC101248856, LOC101252483, LOC101255535, LOC101257183, LOC101258395, LOC101258976, LOC101268318, Solyc01g080960, Solyc08g077010, Solyc11g006090

MapMan bin: RNA biosynthesis > transcriptional regulation > AHL transcription factor superfamily > clade-A transcription factor (AHL)
Identifier: 15.5.8.1
Parent bin: RNA biosynthesis > transcriptional regulation > AHL transcription factor superfamily
